2-deoxy-D-ribose 1-phosphate degradation in Acanthosepion pharaonis

Class: Carbohydrate degradation. Proteins placed by automatic annotation (unreviewed entries).

Sub-pathway: D-glyceraldehyde 3-phosphate and acetaldehyde from 2-deoxy-alpha-D-ribose 1-phosphate
Step 2 of 2: deoxyribose-phosphate aldolase (EC 4.1.2.4). Genes: SPHA_79768 (A0A812EUW5)
  2-deoxy-D-ribose 5-phosphate = D-glyceraldehyde 3-phosphate + acetaldehyde [RHEA:12821]
